Pathway: O-Antigen nucleotide sugar biosynthesis - Helicobacter pylori 26695
KEGG pathway hpy00541
Organism: Helicobacter pylori 26695 (Prokaryotes > Bacteria > Campylobacterota > Helicobacter)
The steps and any description are KEGG's general ones. This genome's genes are matched to them by orthology.
Class: Metabolism > Glycan biosynthesis and metabolism

## CMP-Pse5Ac7Ac biosynthesis, UDP-GlcNAc => CMP-Pse5Ac7Ac (module M01007, complete in this genome)
(1) UDP-N-acetyl-alpha-D-glucosamine => UDP-2-acetamido-2,6-dideoxy-beta-L-arabino-hexos-4-ulose. UDP-N-acetyl-alpha-D-glucosamine <=> UDP-2-acetamido-2,6-dideoxy-beta-L-arabino-hexos-4-ulose + H2O (R09697, EC 4.2.1.115). Catalysed by UDP-N-acetylglucosamine 4,6-dehydratase: HP_0840.
(2) UDP-2-acetamido-2,6-dideoxy-beta-L-arabino-hexos-4-ulose => UDP-4-amino-4,6-dideoxy-N-acetyl-beta-L-altrosamine. UDP-4-amino-4,6-dideoxy-N-acetyl-beta-L-altrosamine + 2-Oxoglutarate <=> UDP-2-acetamido-2,6-dideoxy-beta-L-arabino-hexos-4-ulose + L-Glutamate (R09825, EC 2.6.1.92). Catalysed by UDP-4-amino-4,6-dideoxy-L-N-acetyl-beta-L-altrosamine transaminase: HP_0366.
(3) UDP-4-amino-4,6-dideoxy-N-acetyl-beta-L-altrosamine => UDP-2,4-bis(acetamido)-2,4,6-trideoxy-beta-L-altropyranose. UDP-4-amino-4,6-dideoxy-N-acetyl-beta-L-altrosamine + Acetyl-CoA <=> UDP-2,4-bis(acetamido)-2,4,6-trideoxy-beta-L-altropyranose + CoA (R09842, EC 2.3.1.202). Catalysed by UDP-4-amino-4,6-dideoxy-N-acetyl-beta-L-altrosamine N-acetyltransferase: HP_0327.
(4) UDP-2,4-bis(acetamido)-2,4,6-trideoxy-beta-L-altropyranose => 2,4-Bis(acetamido)-2,4,6-trideoxy-beta-L-altropyranose. UDP-2,4-bis(acetamido)-2,4,6-trideoxy-beta-L-altropyranose + H2O <=> 2,4-Bis(acetamido)-2,4,6-trideoxy-beta-L-altropyranose + UDP (R09834, EC 3.6.1.57). Catalysed by UDP-2,4-diacetamido-2,4,6-trideoxy-beta-L-altropyranose hydrolase: HP_0326.
(5) 2,4-Bis(acetamido)-2,4,6-trideoxy-beta-L-altropyranose => Pseudaminic acid. 2,4-Bis(acetamido)-2,4,6-trideoxy-beta-L-altropyranose + Phosphoenolpyruvate + H2O <=> Pseudaminic acid + Orthophosphate (R09841, EC 2.5.1.97). Catalysed by pseudaminic acid synthase: HP_0178.
(6) Pseudaminic acid => CMP-pseudaminic acid. Pseudaminic acid + CTP <=> CMP-pseudaminic acid + Diphosphate (R09843, EC 2.7.7.81). Catalysed by pseudaminic acid cytidylyltransferase: HP_0326.

## ADP-LDmanHep biosynthesis, sedoheptulose-7P => ADP-LDmanHep (module M00064, complete in this genome)
(1) Sedoheptulose 7-phosphate <=> D-glycero-beta-D-manno-Heptose 7-phosphate (R05645, EC 5.3.1.28). Catalysed by D-sedoheptulose 7-phosphate isomerase: HP_0857.
(2) D-glycero-beta-D-manno-Heptose 7-phosphate => D-glycero-beta-D-manno-Heptose 1,7-bisphosphate. ATP + D-glycero-beta-D-manno-Heptose 7-phosphate <=> ADP + D-glycero-beta-D-manno-Heptose 1,7-bisphosphate (R05646, EC 2.7.1.167). Catalysed by D-beta-D-heptose 7-phosphate kinase / D-beta-D-heptose 1-phosphate adenosyltransferase: HP_0858.
(3) D-glycero-beta-D-manno-Heptose 1,7-bisphosphate => D-glycero-beta-D-manno-Heptose 1-phosphate. D-glycero-beta-D-manno-Heptose 1,7-bisphosphate + H2O <=> D-glycero-beta-D-manno-Heptose 1-phosphate + Orthophosphate (R05647, EC 3.1.3.82). Catalysed by D-glycero-D-manno-heptose 1,7-bisphosphate phosphatase: HP_0860.
(4) D-glycero-beta-D-manno-Heptose 1-phosphate => ADP-D-glycero-beta-D-manno-heptose. ATP + D-glycero-beta-D-manno-Heptose 1-phosphate <=> Diphosphate + ADP-D-glycero-beta-D-manno-heptose (R05644, EC 2.7.7.70). Catalysed by D-beta-D-heptose 7-phosphate kinase / D-beta-D-heptose 1-phosphate adenosyltransferase: HP_0858.
(5) ADP-D-glycero-beta-D-manno-heptose <=> ADP-L-glycero-beta-D-manno-heptose (R05176, EC 5.1.3.20). Catalysed by ADP-L-glycero-D-manno-heptose 6-epimerase: HP_0859.

## CMP-KDO biosynthesis, ribulose-5P => CMP-KDO (module M00063, complete in this genome)
(1) D-Ribulose 5-phosphate <=> D-Arabinose 5-phosphate. D-Arabinose 5-phosphate <=> D-Ribulose 5-phosphate (R01530, EC 5.3.1.13). Catalysed by arabinose-5-phosphate isomerase: HP_1429.
(2) D-Arabinose 5-phosphate => 3-Deoxy-D-manno-octulosonate 8-phosphate. 3-Deoxy-D-manno-octulosonate 8-phosphate + Orthophosphate <=> Phosphoenolpyruvate + D-Arabinose 5-phosphate + H2O (R03254, EC 2.5.1.55). Catalysed by 2-dehydro-3-deoxyphosphooctonate aldolase (KDO 8-P synthase): HP_0003.
(3) 3-Deoxy-D-manno-octulosonate 8-phosphate => 3-Deoxy-D-manno-octulosonate. 3-Deoxy-D-manno-octulosonate 8-phosphate + H2O <=> 3-Deoxy-D-manno-octulosonate + Orthophosphate (R03350, EC 3.1.3.45). Catalysed by 3-deoxy-D-manno-octulosonate 8-phosphate phosphatase (KDO 8-P phosphatase): HP_1570.
(4) 3-Deoxy-D-manno-octulosonate => CMP-3-deoxy-D-manno-octulosonate. CTP + 3-Deoxy-D-manno-octulosonate <=> Diphosphate + CMP-3-deoxy-D-manno-octulosonate (R03351, EC 2.7.7.38). Catalysed by 3-deoxy-manno-octulosonate cytidylyltransferase (CMP-KDO synthetase): HP_0230.

## GDP-L-Fuc biosynthesis, GDP-Man => GDP-L-Fuc (module M01016, complete in this genome)
(1) GDP-mannose => GDP-4-dehydro-6-deoxy-D-mannose. GDP-mannose <=> GDP-4-dehydro-6-deoxy-D-mannose + H2O (R00888, EC 4.2.1.47). Catalysed by GDPmannose 4,6-dehydratase: HP_0044.
(2) GDP-4-dehydro-6-deoxy-D-mannose => GDP-L-fucose. GDP-L-fucose + NADP+ <=> GDP-4-dehydro-6-deoxy-D-mannose + NADPH + H+ (R05692, EC 1.1.1.271). Catalysed by GDP-L-fucose synthase: HP_0045.

## GDP-DDmanHep biosynthesis, sedoheptulose-7P => GDP-DDmanHep (module M01028, partly present)
(1) Sedoheptulose 7-phosphate <=> D-glycero-alpha-D-manno-Heptose 7-phosphate (R09769, EC 5.3.1.28). Catalysed by D-sedoheptulose 7-phosphate isomerase: HP_0857.
(2) D-glycero-alpha-D-manno-Heptose 7-phosphate => D-glycero-alpha-D-manno-Heptose 1,7-bisphosphate. Reaction R09770. No gene is listed for this step.
(3) D-glycero-alpha-D-manno-Heptose 1,7-bisphosphate => D-glycero-alpha-D-manno-Heptose 1-phosphate. D-glycero-alpha-D-manno-Heptose 1,7-bisphosphate + H2O <=> D-glycero-alpha-D-manno-Heptose 1-phosphate + Orthophosphate (R09771, EC 3.1.3.83). Catalysed by D-glycero-D-manno-heptose 1,7-bisphosphate phosphatase: HP_0860.
(4) D-glycero-alpha-D-manno-Heptose 1-phosphate => GDP-D-glycero-alpha-D-manno-heptose. Reaction R09772. No gene is listed for this step.

## Further reactions
* UDP-N-acetyl-2-amino-2-deoxy-D-glucuronate => UDP-2-acetamido-2-deoxy-alpha-D-ribo-hex-3-uluronate. UDP-N-acetyl-2-amino-2-deoxy-D-glucuronate + NAD+ <=> UDP-2-acetamido-2-deoxy-alpha-D-ribo-hex-3-uluronate + NADH + H+ (R10140, EC 1.1.1.335). Catalysed by UDP-N-acetyl-2-amino-2-deoxyglucuronate dehydrogenase: HP_0679.
* D-Mannose 1-phosphate <=> GDP-mannose. GTP + D-Mannose 1-phosphate <=> Diphosphate + GDP-mannose (R00885, EC 2.7.7.13). Catalysed by mannose-1-phosphate guanylyltransferase: HP_0043.
* D-Glucose 1-phosphate <=> UDP-glucose. UTP + D-Glucose 1-phosphate <=> Diphosphate + UDP-glucose (R00289, EC 2.7.7.9). Catalysed by UTP--glucose-1-phosphate uridylyltransferase: HP_0646.
* N-Acetyl-alpha-D-glucosamine 1-phosphate => UDP-N-acetyl-alpha-D-glucosamine. UTP + N-Acetyl-alpha-D-glucosamine 1-phosphate <=> Diphosphate + UDP-N-acetyl-alpha-D-glucosamine (R00416, EC 2.7.7.23). Catalysed by bifunctional UDP-N-acetylglucosamine pyrophosphorylase / glucosamine-1-phosphate N-acetyltransferase: HP_0683.

## Modules complete in this genome
* CMP-KDO biosynthesis, ribulose-5P => CMP-KDO (M00063)
* ADP-LDmanHep biosynthesis, sedoheptulose-7P => ADP-LDmanHep (M00064)
* GDP-L-Fuc biosynthesis, GDP-Man => GDP-L-Fuc (M01016)
* CMP-Pse5Ac7Ac biosynthesis, UDP-GlcNAc => CMP-Pse5Ac7Ac (M01007)
